NAD biosynthesis in Aquifex aeolicus VF5

Genome GCF_000008625.1 (Aquificota); 7 of 9 orthologous groups present.

- NadB, Aspartate oxidase (COG0029; EC 1.4.3.16): AQ_RS03070 (WP_010880472.1, 510 aa)
  L-aspartate + O2 = iminosuccinate + H2O2
- NadA, Quinolinate synthase (COG0379; EC 2.5.1.72): AQ_RS07420 (WP_010881234.1, 322 aa)
  iminosuccinate + dihydroxyacetone phosphate = quinolinate + phosphate + 2 H2O + H(+)
- NadC, Nicotinate-nucleotide pyrophosphorylase (COG0157; EC 2.4.2.19): AQ_RS03405 (WP_010880528.1, 274 aa)
  nicotinate beta-D-ribonucleotide + CO2 + diphosphate = quinolinate + 5-phospho-alpha-D-ribose 1-diphosphate + 2 H(+)
- PncB, Nicotinate phosphoribosyltransferase (COG1488; EC 6.3.4.21): AQ_RS04125 (WP_010880656.1, 426 aa)
  5-phospho-alpha-D-ribose 1-diphosphate + nicotinate + ATP + H2O = nicotinate beta-D-ribonucleotide + ADP + phosphate + diphosphate
- NadD, Nicotinate mononucleotide adenylyltransferase (COG1057; EC 2.7.7.18): AQ_RS00140 (WP_010879950.1, 168 aa)
  nicotinate beta-D-ribonucleotide + ATP + H(+) = deamido-NAD(+) + diphosphate
- NadE, NAD+ synthase (COG0171; EC 6.3.1.5): AQ_RS03785 (WP_010880592.1, 567 aa)
  deamido-NAD(+) + NH4(+) + ATP = AMP + diphosphate + NAD(+) + H(+)
- PncC, Nicotinamide mononucleotide deamidase (COG1546; EC 3.5.1.42): AQ_RS07845 (WP_010881306.1, 229 aa)
  beta-nicotinamide D-ribonucleotide + H2O = nicotinate beta-D-ribonucleotide + NH4(+)
Not found in this genome: NadR (COG1056), NadR3 (COG3172)
